Pathway: Alanine, aspartate and glutamate metabolism - Rhodopirellula sp. P2
KEGG pathway rhoi00250
Organism: Rhodopirellula sp. P2 (Prokaryotes > Bacteria > Planctomycetota > Rhodopirellula)
Derived from the reference map by orthology, which does not show that the pathway is active here.
Only part of this genome's gene assignments is listed here.
Class: Metabolism > Amino acid metabolism

GABA (gamma-Aminobutyrate) shunt (module M00027, partly present)
1. L-Glutamate => 4-Aminobutanoate. L-Glutamate <=> 4-Aminobutanoate + CO2 (R00261, EC 4.1.1.15). Catalysed by glutamate decarboxylase: PSR62_14455.
2. 4-Aminobutanoate <=> Succinate semialdehyde. Reaction R01648 or R10178.
3. Succinate semialdehyde => Succinate. Succinate semialdehyde + NAD+ + H2O <=> Succinate + NADH + H+ (R00713, EC 1.2.1.16). Catalysed by succinate-semialdehyde dehydrogenase / glutarate-semialdehyde dehydrogenase: PSR62_01650. Alternatively: Succinate semialdehyde + NADP+ + H2O <=> Succinate + NADPH + H+ (R00714, EC 1.2.1.16, 1.2.1.79). Catalysed by succinate-semialdehyde dehydrogenase / glutarate-semialdehyde dehydrogenase: PSR62_01650.

Further reactions
* L-Glutamate <=> Ammonia + 2-Oxoglutarate. L-Glutamate + NAD+ + H2O <=> 2-Oxoglutarate + Ammonia + NADH + H+ (R00243, EC 1.4.1.3). Catalysed by glutamate dehydrogenase (NAD(P)+): PSR62_09730.
* L-Glutamate <=> Ammonia + 2-Oxoglutarate. L-Glutamate + NADP+ + H2O <=> 2-Oxoglutarate + Ammonia + NADPH + H+ (R00248, EC 1.4.1.13, 1.4.1.3, 1.4.1.4). Catalysed by glutamate dehydrogenase (NAD(P)+): PSR62_09730; glutamate dehydrogenase (NADP+): gdhA (PSR62_24555); glutamate synthase (NADPH) large chain: gltB (PSR62_12585); glutamate synthase (NADPH) small chain: PSR62_12590.
* L-Glutamine + 2-Oxoglutarate => L-Glutamate. 2 L-Glutamate + NADP+ <=> L-Glutamine + 2-Oxoglutarate + NADPH + H+ (R00114, EC 1.4.1.13). Catalysed by glutamate synthase (NADPH) large chain: gltB; glutamate synthase (NADPH) small chain: PSR62_12590.
* L-Glutamate => L-Glutamine. ATP + L-Glutamate + Ammonia <=> ADP + Orthophosphate + L-Glutamine (R00253, EC 6.3.1.2). Catalysed by glutamine synthetase: PSR62_09095.
* L-Glutamine => Ammonia + L-Glutamate. L-Glutamine + H2O <=> L-Glutamate + Ammonia (R00256, EC 3.5.1.2, 6.3.5.5). Catalysed by carbamoyl-phosphate synthase large subunit: carB (PSR62_24930); carbamoyl-phosphate synthase small subunit: carA (PSR62_13620); phosphoribosylformylglycinamidine synthase subunit PurQ / glutaminase: PSR62_06475.
* L-Glutamine => Carbamoyl phosphate. 2 ATP + L-Glutamine + HCO3- + H2O <=> 2 ADP + Orthophosphate + L-Glutamate + Carbamoyl phosphate (R00575, EC 6.3.5.5). Catalysed by carbamoyl-phosphate synthase large subunit: carB; carbamoyl-phosphate synthase small subunit: carA.
* L-Glutamine => D-Glucosamine 6-phosphate. L-Glutamine + D-Fructose 6-phosphate <=> L-Glutamate + D-Glucosamine 6-phosphate (R00768, EC 2.6.1.16). Catalysed by glutamine---fructose-6-phosphate transaminase (isomerizing): glmS (PSR62_23795).
* L-Glutamine => 5-Phosphoribosylamine. 5-Phosphoribosylamine + Diphosphate + L-Glutamate <=> L-Glutamine + 5-Phospho-alpha-D-ribose 1-diphosphate + H2O (R01072, EC 2.4.2.14). Catalysed by amidophosphoribosyltransferase: PSR62_13815.
* (S)-1-Pyrroline-5-carboxylate <=> L-Glutamate. (S)-1-Pyrroline-5-carboxylate + NAD+ + 2 H2O <=> L-Glutamate + NADH + H+ (R00707, EC 1.2.1.88). Catalysed by RHH-type transcriptional regulator, proline utilization regulon repressor / proline dehydrogenase / delta 1-pyrroline-5-carboxylate dehydrogenase: PSR62_07140.
* (S)-1-Pyrroline-5-carboxylate <=> L-Glutamate. (S)-1-Pyrroline-5-carboxylate + NADP+ + 2 H2O <=> L-Glutamate + NADPH + H+ (R00708, EC 1.2.1.88). Catalysed by RHH-type transcriptional regulator, proline utilization regulon repressor / proline dehydrogenase / delta 1-pyrroline-5-carboxylate dehydrogenase: PSR62_07140.
* Pyruvate => L-Alanine. L-Alanine + NAD+ + H2O <=> Pyruvate + Ammonia + NADH + H+ (R00396, EC 1.4.1.1). Catalysed by alanine dehydrogenase: ald (PSR62_20645).
* L-Aspartate <=> Oxaloacetate. L-Aspartate + 2-Oxoglutarate <=> Oxaloacetate + L-Glutamate (R00355, EC 2.6.1.1). Catalysed by aspartate aminotransferase: PSR62_23415.
* L-Aspartate => Oxaloacetate. L-Aspartate + H2O + Oxygen <=> Oxaloacetate + Ammonia + Hydrogen peroxide (R00357, EC 1.4.3.16). Catalysed by L-aspartate oxidase: nadB (PSR62_16650).
* L-Asparagine => L-Aspartate. L-Asparagine + H2O <=> L-Aspartate + Ammonia (R00485, EC 3.5.1.1). Catalysed by L-asparaginase / beta-aspartyl-peptidase: PSR62_07610.
* L-Aspartate <=> L-Asparagine. ATP + L-Aspartate + L-Glutamine + H2O <=> AMP + Diphosphate + L-Asparagine + L-Glutamate (R00578, EC 6.3.5.4). Catalysed by asparagine synthase (glutamine-hydrolysing): asnB (PSR62_14170), asnB (PSR62_22760).
* L-Aspartate => N6-(1,2-Dicarboxyethyl)-AMP. GTP + IMP + L-Aspartate <=> GDP + Orthophosphate + N6-(1,2-Dicarboxyethyl)-AMP (R01135, EC 6.3.4.4). Catalysed by adenylosuccinate synthase: PSR62_23325.
* N6-(1,2-Dicarboxyethyl)-AMP => Fumarate. N6-(1,2-Dicarboxyethyl)-AMP <=> Fumarate + AMP (R01083, EC 4.3.2.2). Catalysed by adenylosuccinate lyase: purB (PSR62_06995).
* L-Aspartate => N-Carbamoyl-L-aspartate. Carbamoyl phosphate + L-Aspartate <=> Orthophosphate + N-Carbamoyl-L-aspartate (R01397, EC 2.1.3.2). Catalysed by aspartate carbamoyltransferase catalytic subunit: PSR62_08720, PSR62_22765.
* L-Aspartate => N-(L-Arginino)succinate. ATP + L-Citrulline + L-Aspartate <=> AMP + Diphosphate + N-(L-Arginino)succinate (R01954, EC 6.3.4.5). Catalysed by argininosuccinate synthase: PSR62_07080.
* N-(L-Arginino)succinate => Fumarate. N-(L-Arginino)succinate <=> Fumarate + L-Arginine (R01086, EC 4.3.2.1). Catalysed by argininosuccinate lyase: argH (PSR62_01890).
